Glycerophospholipid metabolism in Thermodesulfatator indicus DSM 15286
Subsystem of EMBL GEMs Thermodesulfatator indicus DSM 15286, a genome-scale metabolic model of Thermodesulfatator indicus DSM 15286. It holds 115 reactions and 15 genes.
The model file names no subsystems; reactions are grouped by the subsystem or pathway that their identifiers have in BiGG, VMH, KEGG or MetaCyc, so a group may be only a fragment of its pathway.

1. Acyl-(acyl carrier protein):phosphate acyltransferase (C12:0)
   Dodecanoyl-ACP (n-C12:0ACP) + H+ + Phosphate => Acyl carrier protein + Dodecanoly-phosphate (n-C12:0)  (cytosol)
   Genes: WP_041435300.1

2. Acyl-phosphate:glycerol-3-phosphate acyltransferase (C12:0)
   Dodecanoly-phosphate (n-C12:0) + Glycerol 3-phosphate => 1-dodecanoyl-sn-glycerol 3-phosphate + H+ + Phosphate  (cytosol)
   Genes: WP_013907997.1

3. 1-tetradecanoyl-sn-glycerol 3-phosphate O-acyltransferase (n-C12:0), EC 2.3.1.51
   1-dodecanoyl-sn-glycerol 3-phosphate + Dodecanoyl-ACP (n-C12:0ACP) => Acyl carrier protein + 1,2-didodecanoyl-sn-glycerol 3-phosphate  (cytosol)
   Genes: WP_013906891.1

4. CDP-diacylglycerol synthetase (n-C12:0), EC 2.7.7.41
   CTP + H+ + 1,2-didodecanoyl-sn-glycerol 3-phosphate => CDP-1,2-didodecanoylglycerol + Diphosphate  (cytosol)
   Genes: WP_013906840.1 or WP_013908677.1

5. Phosphatidylglycerol synthase (n-C12:0), EC 2.7.8.5
   CDP-1,2-didodecanoylglycerol + Glycerol 3-phosphate => CMP + H+ + Phosphatidylglycerophosphate (didodecanoyl, n-C12:0)  (cytosol)
   Genes: WP_083817704.1

6. Phosphatidylglycerol phosphate phosphatase (n-C14:0), EC 3.1.3.27
   H2O + Phosphatidylglycerophosphate (didodecanoyl, n-C12:0) => Phosphatidylglycerol (didodecanoyl, n-C12:0) + Phosphate  (cytosol)
   Genes: WP_083817657.1

7. Phosphatidylserine syntase (n-C12:0), EC 2.7.8.8
   CDP-1,2-didodecanoylglycerol + L-Serine => CMP + H+ + Phosphatidylserine (didodecanoyl, n-C12:0)  (cytosol)
   Genes: WP_013907163.1

8. Phosphatidylserine decarboxylase (n-C12:0), EC 4.1.1.65
   H+ + Phosphatidylserine (didodecanoyl, n-C12:0) => CO2 + Phosphatidylethanolamine (didodecanoyl, n-C12:0)  (cytosol)
   Genes: WP_013907162.1

9. Acylphosphatase (C12:0)
   Dodecanoly-phosphate (n-C12:0) + H2O => Dodecanoate (n-C12:0) + 2 H+ + Phosphate  (cytosol)
   Genes: WP_013907190.1

10. 2-acyl-glycerophospho-ethanolamine acyltransferase (n-C12:0)
   2-Acyl-sn-glycero-3-phosphoethanolamine (n-C12:0) + ATP + Dodecanoate (n-C12:0) => AMP + Phosphatidylethanolamine (didodecanoyl, n-C12:0) + Diphosphate  (cytosol)
   Genes: WP_013907497.1 or WP_013908238.1

11. 2-acyl-glycerophospho-glycerol acyltransferase (n-C12:0)
   2-Acyl-sn-glycero-3-phosphoglycerol (n-C12:0) + ATP + Dodecanoate (n-C12:0) => AMP + Phosphatidylglycerol (didodecanoyl, n-C12:0) + Diphosphate  (cytosol)
   Genes: WP_013907497.1 or WP_013908238.1

12. Acyl-(acyl carrier protein):phosphate acyltransferase (C14:0)
   H+ + Myristoyl-ACP (n-C14:0ACP) + Phosphate => Acyl carrier protein + Tetradecanoyl-phosphate (n-C14:0)  (cytosol)
   Genes: WP_041435300.1

13. Acyl-phosphate:glycerol-3-phosphate acyltransferase (C14:0)
   Glycerol 3-phosphate + Tetradecanoyl-phosphate (n-C14:0) => 1-tetradecanoyl-sn-glycerol 3-phosphate + H+ + Phosphate  (cytosol)
   Genes: WP_013907997.1

14. 1-tetradecanoyl-sn-glycerol 3-phosphate O-acyltransferase (n-C14:0), EC 2.3.1.51
   1-tetradecanoyl-sn-glycerol 3-phosphate + Myristoyl-ACP (n-C14:0ACP) => Acyl carrier protein + 1,2-ditetradecanoyl-sn-glycerol 3-phosphate  (cytosol)
   Genes: WP_013906891.1

15. CDP-diacylglycerol synthetase (n-C14:0), EC 2.7.7.41
   CTP + H+ + 1,2-ditetradecanoyl-sn-glycerol 3-phosphate => CDP-1,2-ditetradecanoylglycerol + Diphosphate  (cytosol)
   Genes: WP_013906840.1 or WP_013908677.1

16. Phosphatidylglycerol synthase (n-C14:0)
   CDP-1,2-ditetradecanoylglycerol + Glycerol 3-phosphate => CMP + H+ + Phosphatidylglycerophosphate (ditetradecanoyl, n-C14:0)  (cytosol)
   Genes: WP_083817704.1

17. Phosphatidylglycerol phosphate phosphatase (n-C14:0)
   H2O + Phosphatidylglycerophosphate (ditetradecanoyl, n-C14:0) => Phosphatidylglycerol (ditetradecanoyl, n-C14:0) + Phosphate  (cytosol)
   Genes: WP_083817657.1

18. Phosphatidylserine syntase (n-C14:0)
   CDP-1,2-ditetradecanoylglycerol + L-Serine => CMP + H+ + Phosphatidylserine (ditetradecanoyl, n-C14:0)  (cytosol)
   Genes: WP_013907163.1

19. Phosphatidylserine decarboxylase (n-C14:0)
   H+ + Phosphatidylserine (ditetradecanoyl, n-C14:0) => CO2 + Phosphatidylethanolamine (ditetradecanoyl, n-C14:0)  (cytosol)
   Genes: WP_013907162.1

20. Acylphosphatase (C14:0)
   H2O + Tetradecanoyl-phosphate (n-C14:0) => 2 H+ + Phosphate + Tetradecanoate (n-C14:0)  (cytosol)
   Genes: WP_013907190.1

21. 2-acyl-glycerophospho-ethanolamine acyltransferase (n-C14:0)
   2-Acyl-sn-glycero-3-phosphoethanolamine (n-C14:0) + ATP + Tetradecanoate (n-C14:0) => AMP + Phosphatidylethanolamine (ditetradecanoyl, n-C14:0) + Diphosphate  (cytosol)
   Genes: WP_013907497.1 or WP_013908238.1

22. 2-acyl-glycerophospho-glycerol acyltransferase (n-C14:0)
   2-Acyl-sn-glycero-3-phosphoglycerol (n-C14:0) + ATP + Tetradecanoate (n-C14:0) => AMP + Phosphatidylglycerol (ditetradecanoyl, n-C14:0) + Diphosphate  (cytosol)
   Genes: WP_013907497.1 or WP_013908238.1

23. Acyl-(acyl carrier protein):phosphate acyltransferase (C14:1)
   H+ + Phosphate + Cis-tetradec-7-enoyl-[acyl-carrier protein] (n-C14:1) => Acyl carrier protein + Tetradecanoyl-phosphate (n-C14:1)  (cytosol)
   Genes: WP_041435300.1

24. Acyl-phosphate:glycerol-3-phosphate acyltransferase (C14:1)
   Glycerol 3-phosphate + Tetradecanoyl-phosphate (n-C14:1) => 1-tetradec-7-enoyl-sn-glycerol 3-phosphate + H+ + Phosphate  (cytosol)
   Genes: WP_013907997.1

25. 1-tetradec-7-enoyl-sn-glycerol 3-phosphate O-acyltransferase (n-C14:1), EC 2.3.1.51
   1-tetradec-7-enoyl-sn-glycerol 3-phosphate + Cis-tetradec-7-enoyl-[acyl-carrier protein] (n-C14:1) => Acyl carrier protein + 1,2-ditetradec-7-enoyl-sn-glycerol 3-phosphate  (cytosol)
   Genes: WP_013906891.1

26. CDP-diacylglycerol synthetase (n-C14:1), EC 2.7.7.41
   CTP + H+ + 1,2-ditetradec-7-enoyl-sn-glycerol 3-phosphate => CDP-1,2-ditetradec-7-enoylglycerol + Diphosphate  (cytosol)
   Genes: WP_013908677.1

27. Phosphatidylglycerol synthase (n-C14:1)
   CDP-1,2-ditetradec-7-enoylglycerol + Glycerol 3-phosphate => CMP + H+ + Phosphatidylglycerophosphate (ditetradec-7-enoyl, n-C14:1)  (cytosol)
   Genes: WP_083817704.1

28. Phosphatidylglycerol phosphate phosphatase (n-C14:1)
   H2O + Phosphatidylglycerophosphate (ditetradec-7-enoyl, n-C14:1) => Phosphatidylglycerol (ditetradec-7-enoyl, n-C14:1) + Phosphate  (cytosol)
   Genes: WP_083817657.1

29. Phosphatidylserine syntase (n-C14:1)
   CDP-1,2-ditetradec-7-enoylglycerol + L-Serine => CMP + H+ + Phosphatidylserine (ditetradec-7-enoyl, n-C14:1)  (cytosol)
   Genes: WP_013907163.1

30. Phosphatidylserine decarboxylase (n-C14:1)
   H+ + Phosphatidylserine (ditetradec-7-enoyl, n-C14:1) => CO2 + Phosphatidylethanolamine (ditetradec-7-enoyl, n-C14:1)  (cytosol)
   Genes: WP_013907162.1

31. Acylphosphatase (C14:1)
   H2O + Tetradecanoyl-phosphate (n-C14:1) => 2 H+ + Phosphate + Tetradecenoate (n-C14:1)  (cytosol)
   Genes: WP_013907190.1

32. 2-acyl-glycerophospho-ethanolamine acyltransferase (n-C14:1)
   2-Acyl-sn-glycero-3-phosphoethanolamine (n-C14:1) + ATP + Tetradecenoate (n-C14:1) => AMP + Phosphatidylethanolamine (ditetradec-7-enoyl, n-C14:1) + Diphosphate  (cytosol)
   Genes: WP_013907497.1 or WP_013908238.1

33. 2-acyl-glycerophospho-glycerol acyltransferase (n-C14:1)
   2-Acyl-sn-glycero-3-phosphoglycerol (n-C14:1) + ATP + Tetradecenoate (n-C14:1) => AMP + Phosphatidylglycerol (ditetradec-7-enoyl, n-C14:1) + Diphosphate  (cytosol)
   Genes: WP_013907497.1 or WP_013908238.1

34. Acyl-(acyl carrier protein):phosphate acyltransferase (C16:0)
   H+ + Palmitoyl-ACP (n-C16:0ACP) + Phosphate => Acyl carrier protein + Hexadecanoyl-phosphate (n-C16:0)  (cytosol)
   Genes: WP_041435300.1

35. Acyl-phosphate:glycerol-3-phosphate acyltransferase (C16:0)
   Glycerol 3-phosphate + Hexadecanoyl-phosphate (n-C16:0) => 1-hexadecanoyl-sn-glycerol 3-phosphate + H+ + Phosphate  (cytosol)
   Genes: WP_013907997.1

36. 1-hexadecanoyl-sn-glycerol 3-phosphate O-acyltransferase (n-C16:0), EC 2.3.1.51
   1-hexadecanoyl-sn-glycerol 3-phosphate + Palmitoyl-ACP (n-C16:0ACP) => Acyl carrier protein + 1,2-dihexadecanoyl-sn-glycerol 3-phosphate  (cytosol)
   Genes: WP_013906891.1

37. CDP-diacylglycerol synthetase (n-C16:0), EC 2.7.7.41
   CTP + H+ + 1,2-dihexadecanoyl-sn-glycerol 3-phosphate => CDP-1,2-dihexadecanoylglycerol + Diphosphate  (cytosol)
   Genes: WP_013906840.1 or WP_013908677.1

38. Phosphatidylglycerol synthase (n-C16:0), EC 2.7.8.5
   CDP-1,2-dihexadecanoylglycerol + Glycerol 3-phosphate => CMP + H+ + Phosphatidylglycerophosphate (dihexadecanoyl, n-C16:0)  (cytosol)
   Genes: WP_013907277.1 or WP_083817704.1

39. Phosphatidylglycerol phosphate phosphatase (n-C16:0), EC 3.1.3.27
   H2O + Phosphatidylglycerophosphate (dihexadecanoyl, n-C16:0) => Phosphatidylglycerol (dihexadecanoyl, n-C16:0) + Phosphate  (cytosol)
   Genes: WP_083817657.1

40. Phosphatidylserine syntase (n-C16:0), EC 2.7.8.8
   CDP-1,2-dihexadecanoylglycerol + L-Serine => CMP + H+ + Phosphatidylserine (dihexadecanoyl, n-C16:0)  (cytosol)
   Genes: WP_013907163.1

41. Phosphatidylserine decarboxylase (n-C16:0), EC 4.1.1.65
   H+ + Phosphatidylserine (dihexadecanoyl, n-C16:0) => CO2 + Phosphatidylethanolamine (dihexadecanoyl, n-C16:0)  (cytosol)
   Genes: WP_013907162.1

42. Acylphosphatase (C16:0)
   H2O + Hexadecanoyl-phosphate (n-C16:0) => 2 H+ + Hexadecanoate (n-C16:0) + Phosphate  (cytosol)
   Genes: WP_013907190.1

43. 2-acyl-glycerophospho-ethanolamine acyltransferase (n-C16:0), EC 2.3.1.40
   2-Acyl-sn-glycero-3-phosphoethanolamine (n-C16:0) + ATP + Hexadecanoate (n-C16:0) => AMP + Phosphatidylethanolamine (dihexadecanoyl, n-C16:0) + Diphosphate  (cytosol)
   Genes: WP_013907497.1 or WP_013908238.1

44. 2-acyl-glycerophospho-glycerol acyltransferase (n-C16:0)
   2-Acyl-sn-glycero-3-phosphoglycerol (n-C16:0) + ATP + Hexadecanoate (n-C16:0) => AMP + Phosphatidylglycerol (dihexadecanoyl, n-C16:0) + Diphosphate  (cytosol)
   Genes: WP_013907497.1 or WP_013908238.1

45. Acyl-(acyl carrier protein):phosphate acyltransferase (C16:1)
   H+ + Cis-hexadec-9-enoyl-[acyl-carrier protein] (n-C16:1) + Phosphate => Acyl carrier protein + Hexadecanoyl-phosphate (n-C16:1)  (cytosol)
   Genes: WP_041435300.1

46. Acyl-phosphate:glycerol-3-phosphate acyltransferase (C16:1)
   Glycerol 3-phosphate + Hexadecanoyl-phosphate (n-C16:1) => 1-hexadec-9-enoyl-sn-glycerol 3-phosphate + H+ + Phosphate  (cytosol)
   Genes: WP_013907997.1

47. 1-hexadec-7-enoyl-sn-glycerol 3-phosphate O-acyltransferase (n-C16:1), EC 2.3.1.51
   1-hexadec-9-enoyl-sn-glycerol 3-phosphate + Cis-hexadec-9-enoyl-[acyl-carrier protein] (n-C16:1) => Acyl carrier protein + 1,2-dihexadec-9-enoyl-sn-glycerol 3-phosphate  (cytosol)
   Genes: WP_013906891.1

48. CDP-diacylglycerol synthetase (n-C16:1), EC 2.7.7.41
   CTP + H+ + 1,2-dihexadec-9-enoyl-sn-glycerol 3-phosphate => CDP-1,2-dihexadec-9-enoylglycerol + Diphosphate  (cytosol)
   Genes: WP_013906840.1 or WP_013908677.1

49. Phosphatidylglycerol synthase (n-C16:1), EC 2.7.8.5
   CDP-1,2-dihexadec-9-enoylglycerol + Glycerol 3-phosphate => CMP + H+ + Phosphatidylglycerophosphate (dihexadec-9-enoyl, n-C16:1)  (cytosol)
   Genes: WP_083817704.1

50. Phosphatidylglycerol phosphate phosphatase (n-C16:1), EC 3.1.3.27
   H2O + Phosphatidylglycerophosphate (dihexadec-9-enoyl, n-C16:1) => Phosphatidylglycerol (dihexadec-9-enoyl, n-C16:1) + Phosphate  (cytosol)
   Genes: WP_083817657.1

51. Phosphatidylserine syntase (n-C16:1), EC 2.7.8.8
   CDP-1,2-dihexadec-9-enoylglycerol + L-Serine => CMP + H+ + Phosphatidylserine (dihexadec-9-enoyl, n-C16:1)  (cytosol)
   Genes: WP_013907163.1

52. Phosphatidylserine decarboxylase (n-C16:1), EC 4.1.1.65
   H+ + Phosphatidylserine (dihexadec-9-enoyl, n-C16:1) => CO2 + Phosphatidylethanolamine (dihexadec-9enoyl, n-C16:1)  (cytosol)
   Genes: WP_013907162.1

53. Acylphosphatase (C16:1)
   H2O + Hexadecanoyl-phosphate (n-C16:1) => 2 H+ + Hexadecenoate (n-C16:1) + Phosphate  (cytosol)
   Genes: WP_013907190.1

54. 2-acyl-glycerophospho-glycerol acyltransferase (n-C16:1)
   2-Acyl-sn-glycero-3-phosphoglycerol (n-C16:1) + ATP + Hexadecenoate (n-C16:1) => AMP + Phosphatidylglycerol (dihexadec-9-enoyl, n-C16:1) + Diphosphate  (cytosol)
   Genes: WP_013907497.1 or WP_013908238.1

55. Acyl-(acyl carrier protein):phosphate acyltransferase (C18:0)
   H+ + Octadecanoyl-ACP (n-C18:0ACP) + Phosphate => Acyl carrier protein + Octadecanoyl-phosphate (n-C18:0)  (cytosol)
   Genes: WP_041435300.1

56. Acyl-phosphate:glycerol-3-phosphate acyltransferase (C18:0)
   Glycerol 3-phosphate + Octadecanoyl-phosphate (n-C18:0) => 1-octadecanoyl-sn-glycerol 3-phosphate + H+ + Phosphate  (cytosol)
   Genes: WP_013907997.1

57. 1-octadecanoyl-sn-glycerol 3-phosphate O-acyltransferase (n-C18:0), EC 2.3.1.51
   1-octadecanoyl-sn-glycerol 3-phosphate + Octadecanoyl-ACP (n-C18:0ACP) => Acyl carrier protein + 1,2-dioctadecanoyl-sn-glycerol 3-phosphate  (cytosol)
   Genes: WP_013906891.1

58. CDP-diacylglycerol synthetase (n-C18:0), EC 2.7.7.41
   CTP + H+ + 1,2-dioctadecanoyl-sn-glycerol 3-phosphate => CDP-1,2-dioctadecanoylglycerol + Diphosphate  (cytosol)
   Genes: WP_013906840.1 or WP_013908677.1

59. Phosphatidylglycerol synthase (n-C18:0), EC 2.7.8.5
   CDP-1,2-dioctadecanoylglycerol + Glycerol 3-phosphate => CMP + H+ + Phosphatidylglycerophosphate (dioctadecanoyl, n-C18:0)  (cytosol)
   Genes: WP_083817704.1

60. Phosphatidylglycerol phosphate phosphatase (n-C18:0), EC 3.1.3.27
   H2O + Phosphatidylglycerophosphate (dioctadecanoyl, n-C18:0) => Phosphatidylglycerol (dioctadecanoyl, n-C18:0) + Phosphate  (cytosol)
   Genes: WP_083817657.1

61. Phosphatidylserine syntase (n-C18:0), EC 2.7.8.8
   CDP-1,2-dioctadecanoylglycerol + L-Serine => CMP + H+ + Phosphatidylserine (dioctadecanoyl, n-C18:0)  (cytosol)
   Genes: WP_013907163.1

62. Phosphatidylserine decarboxylase (n-C18:0), EC 4.1.1.65
   H+ + Phosphatidylserine (dioctadecanoyl, n-C18:0) => CO2 + Phosphatidylethanolamine (dioctadecanoyl, n-C18:0)  (cytosol)
   Genes: WP_013907162.1

63. Acylphosphatase (C18:0)
   H2O + Octadecanoyl-phosphate (n-C18:0) => 2 H+ + Octadecanoate (n-C18:0) + Phosphate  (cytosol)
   Genes: WP_013907190.1

64. 2-acyl-glycerophospho-ethanolamine acyltransferase (n-C18:0), EC 2.3.1.40
   2-Acyl-sn-glycero-3-phosphoethanolamine (n-C18:0) + ATP + Octadecanoate (n-C18:0) => AMP + Phosphatidylethanolamine (dioctadecanoyl, n-C18:0) + Diphosphate  (cytosol)
   Genes: WP_013907497.1 or WP_013908238.1

65. 2-acyl-glycerophospho-glycerol acyltransferase (n-C18:0)
   2-Acyl-sn-glycero-3-phosphoglycerol (n-C18:0) + ATP + Octadecanoate (n-C18:0) => AMP + Phosphatidylglycerol (dioctadecanoyl, n-C18:0) + Diphosphate  (cytosol)
   Genes: WP_013907497.1 or WP_013908238.1

66. Acyl-(acyl carrier protein):phosphate acyltransferase (C18:1)
   H+ + Cis-octadec-11-enoyl-[acyl-carrier protein] (n-C18:1) + Phosphate => Acyl carrier protein + Octadecanoyl-phosphate (n-C18:1)  (cytosol)
   Genes: WP_041435300.1

67. Acyl-phosphate:glycerol-3-phosphate acyltransferase (C18:1)
   Glycerol 3-phosphate + Octadecanoyl-phosphate (n-C18:1) => 1-octadec-11-enoyl-sn-glycerol 3-phosphate + H+ + Phosphate  (cytosol)
   Genes: WP_013907997.1

68. 1-octadec-7-enoyl-sn-glycerol 3-phosphate O-acyltransferase (n-C18:1), EC 2.3.1.51
   1-octadec-11-enoyl-sn-glycerol 3-phosphate + Cis-octadec-11-enoyl-[acyl-carrier protein] (n-C18:1) => Acyl carrier protein + 1,2-dioctadec-11-enoyl-sn-glycerol 3-phosphate  (cytosol)
   Genes: WP_013906891.1

69. CDP-diacylglycerol synthetase (n-C18:1), EC 2.7.7.41
   CTP + H+ + 1,2-dioctadec-11-enoyl-sn-glycerol 3-phosphate => CDP-1,2-dioctadec-11-enoylglycerol + Diphosphate  (cytosol)
   Genes: WP_013906840.1 or WP_013908677.1

70. Phosphatidylglycerol synthase (n-C18:1), EC 2.7.8.5
   CDP-1,2-dioctadec-11-enoylglycerol + Glycerol 3-phosphate => CMP + H+ + Phosphatidylglycerophosphate (dioctadec-11-enoyl, n-C18:1)  (cytosol)
   Genes: WP_083817704.1

71. Phosphatidylglycerol phosphate phosphatase (n-C18:1), EC 3.1.3.27
   H2O + Phosphatidylglycerophosphate (dioctadec-11-enoyl, n-C18:1) => Phosphatidylglycerol (dioctadec-11-enoyl, n-C18:1) + Phosphate  (cytosol)
   Genes: WP_083817657.1

72. Phosphatidylserine syntase (n-C18:1), EC 2.7.8.8
   CDP-1,2-dioctadec-11-enoylglycerol + L-Serine => CMP + H+ + Phosphatidylserine (dioctadec-11-enoyl, n-C18:1)  (cytosol)
   Genes: WP_013907163.1

73. Phosphatidylserine decarboxylase (n-C18:1), EC 4.1.1.65
   H+ + Phosphatidylserine (dioctadec-11-enoyl, n-C18:1) => CO2 + Phosphatidylethanolamine (dioctadec-11-enoyl, n-C18:1)  (cytosol)
   Genes: WP_013907162.1

74. Acylphosphatase (C18:1)
   H2O + Octadecanoyl-phosphate (n-C18:1) => 2 H+ + Octadecenoate (n-C18:1) + Phosphate  (cytosol)
   Genes: WP_013907190.1

75. 2-acyl-glycerophospho-ethanolamine acyltransferase (n-C18:1)
   2-Acyl-sn-glycero-3-phosphoethanolamine (n-C18:1) + ATP + Octadecenoate (n-C18:1) => AMP + Phosphatidylethanolamine (dioctadec-11-enoyl, n-C18:1) + Diphosphate  (cytosol)
   Genes: WP_013907497.1 or WP_013908238.1

76. 2-acyl-glycerophospho-glycerol acyltransferase (n-C18:1)
   2-Acyl-sn-glycero-3-phosphoglycerol (n-C18:1) + ATP + Octadecenoate (n-C18:1) => AMP + Phosphatidylglycerol (dioctadec-11-enoyl, n-C18:1) + Diphosphate  (cytosol)
   Genes: WP_013907497.1 or WP_013908238.1

77. Diacylglycerol kinase (n-C16:1)
   1,2-Diacyl-sn-glycerol (dihexadec-9-enoyl, n-C16:1) + ATP => ADP + H+ + 1,2-dihexadec-9-enoyl-sn-glycerol 3-phosphate  (cytosol)

78. Lysophospholipase L2 (2-acylglycerophosphoethanolamine, n-C12:0)
   2-Acyl-sn-glycero-3-phosphoethanolamine (n-C12:0) + H2O => Dodecanoate (n-C12:0) + Sn-Glycero-3-phosphoethanolamine + H+  (cytosol)

79. Glycerophosphodiester phosphodiesterase (Glycerophosphoethanolamine), EC 3.1.4.46
   Sn-Glycero-3-phosphoethanolamine + H2O => Ethanolamine + Glycerol 3-phosphate + H+  (cytosol)
   Genes: WP_013907303.1

80. Glycerol-3-phosphate dehydrogenase (NAD), EC 1.1.1.94
   Glycerol 3-phosphate + NAD+ <=> Dihydroxyacetone phosphate + H+ + NADH  (cytosol)
   Genes: WP_013908171.1

81. Lysophospholipase L2 (2-acylglycerophosphoethanolamine, n-C14:0)
   2-Acyl-sn-glycero-3-phosphoethanolamine (n-C14:0) + H2O => Sn-Glycero-3-phosphoethanolamine + H+ + Tetradecanoate (n-C14:0)  (cytosol)

82. Lysophospholipase L2 (2-acylglycerophosphoethanolamine, n-C14:1)
   2-Acyl-sn-glycero-3-phosphoethanolamine (n-C14:1) + H2O => Sn-Glycero-3-phosphoethanolamine + H+ + Tetradecenoate (n-C14:1)  (cytosol)

83. Lysophospholipase L2 (2-acylglycerophosphoethanolamine, n-C18:1)
   2-Acyl-sn-glycero-3-phosphoethanolamine (n-C18:1) + H2O => Sn-Glycero-3-phosphoethanolamine + H+ + Octadecenoate (n-C18:1)  (cytosol)

84. Lysophospholipase L2 (2-acylglycerophosphoglycerol, n-C12:0)
   2-Acyl-sn-glycero-3-phosphoglycerol (n-C12:0) + H2O => Dodecanoate (n-C12:0) + Glycerophosphoglycerol + H+  (cytosol)

85. Glycerophosphodiester phosphodiesterase (Glycerophosphoglycerol), EC 3.1.4.46
   Glycerophosphoglycerol + H2O => Glycerol + Glycerol 3-phosphate + H+  (cytosol)
   Genes: WP_013907303.1

86. Lysophospholipase L2 (2-acylglycerophosphoglycerol, n-C14:0)
   2-Acyl-sn-glycero-3-phosphoglycerol (n-C14:0) + H2O => Glycerophosphoglycerol + H+ + Tetradecanoate (n-C14:0)  (cytosol)

87. Lysophospholipase L2 (2-acylglycerophosphoglycerol, n-C14:1)
   2-Acyl-sn-glycero-3-phosphoglycerol (n-C14:1) + H2O => Glycerophosphoglycerol + H+ + Tetradecenoate (n-C14:1)  (cytosol)

88. Lysophospholipase L2 (2-acylglycerophosphoglycerol, n-C16:0)
   2-Acyl-sn-glycero-3-phosphoglycerol (n-C16:0) + H2O => Glycerophosphoglycerol + H+ + Hexadecanoate (n-C16:0)  (cytosol)

89. Lysophospholipase L2 (2-acylglycerophosphoglycerol, n-C16:1)
   2-Acyl-sn-glycero-3-phosphoglycerol (n-C16:1) + H2O => Glycerophosphoglycerol + H+ + Hexadecenoate (n-C16:1)  (cytosol)

90. Lysophospholipase L2 (2-acylglycerophosphoglycerol, n-C18:0)
   2-Acyl-sn-glycero-3-phosphoglycerol (n-C18:0) + H2O => Glycerophosphoglycerol + H+ + Octadecanoate (n-C18:0)  (cytosol)

91. Lysophospholipase L2 (2-acylglycerophosphoglycerol, n-C18:1)
   2-Acyl-sn-glycero-3-phosphoglycerol (n-C18:1) + H2O => Glycerophosphoglycerol + H+ + Octadecenoate (n-C18:1)  (cytosol)

92. Phosphatidate phosphatase (periplasmic, n-C16:1)
   H2O + 1,2-dihexadec-9-enoyl-sn-glycerol 3-phosphate => 1,2-Diacyl-sn-glycerol (dihexadec-9-enoyl, n-C16:1) + Phosphate  (periplasm)

93. Phosphatidylglycerol phosphate phosphatase (periplasm, n-C14:0), EC 3.1.3.27
   H2O + Phosphatidylglycerophosphate (didodecanoyl, n-C12:0) => Phosphatidylglycerol (didodecanoyl, n-C12:0) + Phosphate  (periplasm)
   Genes: WP_083817657.1

94. Phospholipase A1 (phosphatidylglycerol, n-C12:0) (periplasm)
   H2O + Phosphatidylglycerol (didodecanoyl, n-C12:0) => 2-Acyl-sn-glycero-3-phosphoglycerol (n-C12:0) + Dodecanoate (n-C12:0) + H+  (periplasm)

95. Phosphatidylglycerol phosphate phosphatase (periplasm, n-C14:0)
   H2O + Phosphatidylglycerophosphate (ditetradecanoyl, n-C14:0) => Phosphatidylglycerol (ditetradecanoyl, n-C14:0) + Phosphate  (periplasm)
   Genes: WP_083817657.1

96. Phospholipase A1 (phosphatidylglycerol, n-C14:0) (periplasm)
   H2O + Phosphatidylglycerol (ditetradecanoyl, n-C14:0) => 2-Acyl-sn-glycero-3-phosphoglycerol (n-C14:0) + H+ + Tetradecanoate (n-C14:0)  (periplasm)

97. Phosphatidylglycerol phosphate phosphatase (periplasm, n-C14:1)
   H2O + Phosphatidylglycerophosphate (ditetradec-7-enoyl, n-C14:1) => Phosphatidylglycerol (ditetradec-7-enoyl, n-C14:1) + Phosphate  (periplasm)
   Genes: WP_083817657.1

98. Phospholipase A1 (phosphatidylglycerol, n-C14:1) (periplasm)
   H2O + Phosphatidylglycerol (ditetradec-7-enoyl, n-C14:1) => 2-Acyl-sn-glycero-3-phosphoglycerol (n-C14:1) + H+ + Tetradecenoate (n-C14:1)  (periplasm)

99. Phosphatidylglycerol phosphate phosphatase (periplasm, n-C16:0), EC 3.1.3.27
   H2O + Phosphatidylglycerophosphate (dihexadecanoyl, n-C16:0) => Phosphatidylglycerol (dihexadecanoyl, n-C16:0) + Phosphate  (periplasm)
   Genes: WP_083817657.1

100. Phospholipase A1 (phosphatidylglycerol, n-C16:0) (periplasm)
   H2O + Phosphatidylglycerol (dihexadecanoyl, n-C16:0) => 2-Acyl-sn-glycero-3-phosphoglycerol (n-C16:0) + H+ + Hexadecanoate (n-C16:0)  (periplasm)

101. Phosphatidylglycerol phosphate phosphatase (periplasm, n-C16:1), EC 3.1.3.27
   H2O + Phosphatidylglycerophosphate (dihexadec-9-enoyl, n-C16:1) => Phosphatidylglycerol (dihexadec-9-enoyl, n-C16:1) + Phosphate  (periplasm)
   Genes: WP_083817657.1

102. Phospholipase A1 (phosphatidylglycerol, n-C16:1) (periplasm)
   H2O + Phosphatidylglycerol (dihexadec-9-enoyl, n-C16:1) => 2-Acyl-sn-glycero-3-phosphoglycerol (n-C16:1) + H+ + Hexadecenoate (n-C16:1)  (periplasm)

103. Phosphatidylglycerol phosphate phosphatase (periplasm, n-C18:0), EC 3.1.3.27
   H2O + Phosphatidylglycerophosphate (dioctadecanoyl, n-C18:0) => Phosphatidylglycerol (dioctadecanoyl, n-C18:0) + Phosphate  (periplasm)
   Genes: WP_083817657.1

104. Phospholipase A1 (phosphatidylglycerol, n-C18:0) (periplasm)
   H2O + Phosphatidylglycerol (dioctadecanoyl, n-C18:0) => 2-Acyl-sn-glycero-3-phosphoglycerol (n-C18:0) + H+ + Octadecanoate (n-C18:0)  (periplasm)

105. Phosphatidylglycerol phosphate phosphatase (periplasm, n-C18:1), EC 3.1.3.27
   H2O + Phosphatidylglycerophosphate (dioctadec-11-enoyl, n-C18:1) => Phosphatidylglycerol (dioctadec-11-enoyl, n-C18:1) + Phosphate  (periplasm)
   Genes: WP_083817657.1

106. Phospholipase A1 (phosphatidylglycerol, n-C18:1) (periplasm)
   H2O + Phosphatidylglycerol (dioctadec-11-enoyl, n-C18:1) => 2-Acyl-sn-glycero-3-phosphoglycerol (n-C18:1) + H+ + Octadecenoate (n-C18:1)  (periplasm)

107. Phospholipase A1 (phosphatidylethanolamine, n-C12:0) (periplasm)
   H2O + Phosphatidylethanolamine (didodecanoyl, n-C12:0) => 2-Acyl-sn-glycero-3-phosphoethanolamine (n-C12:0) + Dodecanoate (n-C12:0) + H+  (periplasm)

108. Phospholipase A1 (phosphatidylethanolamine, n-C14:0) (periplasm)
   H2O + Phosphatidylethanolamine (ditetradecanoyl, n-C14:0) => 2-Acyl-sn-glycero-3-phosphoethanolamine (n-C14:0) + H+ + Tetradecanoate (n-C14:0)  (periplasm)

109. Phospholipase A1 (phosphatidylethanolamine, n-C14:1) (periplasm)
   H2O + Phosphatidylethanolamine (ditetradec-7-enoyl, n-C14:1) => 2-Acyl-sn-glycero-3-phosphoethanolamine (n-C14:1) + H+ + Tetradecenoate (n-C14:1)  (periplasm)

110. Phospholipase A1 (phosphatidylethanolamine, n-C18:1) (periplasm)
   H2O + Phosphatidylethanolamine (dioctadec-11-enoyl, n-C18:1) => 2-Acyl-sn-glycero-3-phosphoethanolamine (n-C18:1) + H+ + Octadecenoate (n-C18:1)  (periplasm)

111. Phospholipase A2 (phosphatidylethanolamine, n-C16:0) (periplasm)
   H2O + Phosphatidylethanolamine (dihexadecanoyl, n-C16:0) => 1-Acyl-sn-glycero-3-phosphoethanolamine (n-C16:0) + H+ + Hexadecanoate (n-C16:0)  (periplasm)

112. Lysophospholipase L1 (2-acylglycerophosphoethanolamine, n-C16:0) (periplasm)
   1-Acyl-sn-glycero-3-phosphoethanolamine (n-C16:0) + H2O => Sn-Glycero-3-phosphoethanolamine + H+ + Hexadecanoate (n-C16:0)  (periplasm)

113. Phospholipase A2 (phosphatidylethanolamine, n-C18:0) (periplasm)
   H2O + Phosphatidylethanolamine (dioctadecanoyl, n-C18:0) => 1-Acyl-sn-glycero-3-phosphoethanolamine (n-C18:0) + H+ + Octadecanoate (n-C18:0)  (periplasm)

114. Lysophospholipase L1 (2-acylglycerophosphoethanolamine, n-C18:0) (periplasm)
   1-Acyl-sn-glycero-3-phosphoethanolamine (n-C18:0) + H2O => Sn-Glycero-3-phosphoethanolamine + H+ + Octadecanoate (n-C18:0)  (periplasm)

115. Sulfite reductase
   5 H+ + 3 NADH + Sulfite => 3 H2O + Hydrogen sulfide + 3 NAD+  (cytosol)